EMBL GEMs Clostridium cavendishii DSM 21758: Oxidative Phosphorylation
Organism: Clostridium cavendishii DSM 21758
6 reactions and 7 genes.
The model file names no subsystems; reactions are grouped by the subsystem or pathway that their identifiers have in BiGG, VMH, KEGG or MetaCyc, so a group may be only a fragment of its pathway.

reaction | equation | compartment | EC | gene rule | PMID
Calcium transport via ABC system | ATP [cytosol] + H2O [cytosol] + Calcium [extracellular space] => ADP [cytosol] + Calcium [cytosol] + H+ [cytosol] + Phosphate [cytosol] | several | 3.6.3.8 | WP_072985259.1 | -
Glucose dehydrogenase (ubiquinone-8 as acceptor) (periplasm) | Ubiquinone-8 [cytosol] + D-Glucose [periplasm] + H2O [periplasm] => Ubiquinol-8 [cytosol] + D-Gluconate [periplasm] + H+ [periplasm] | several | - | WP_072989294.1 | -
L-Lactate dehydrogenase (ubiquinone) | L-Lactate + Ubiquinone-8 => Pyruvate + Ubiquinol-8 | cytosol | 1.1.2.3 | WP_072987395.1 | -
L-Lactate dehydrogenase (menaquinone) | L-Lactate + Menaquinone 8 => Menaquinol 8 + Pyruvate | cytosol | 1.1.2.3 | WP_072987395.1 | -
Nitrate reductase (Ubiquinol-8) | 2 H+ [cytosol] + Nitrate [cytosol] + Ubiquinol-8 [cytosol] => H2O [cytosol] + Nitrite [cytosol] + Ubiquinone-8 [cytosol] + 2 H+ [extracellular space] | several | - | - | -
Thioredoxin reductase (NADPH) | H+ + NADPH + Oxidized thioredoxin => NADP+ + Reduced thioredoxin | cytosol | 1.8.1.9 | WP_072985437.1 or WP_072986697.1 or WP_072988063.1 or WP_072993545.1 | -

Genes: WP_072985259.1, WP_072989294.1, WP_072987395.1, WP_072985437.1, WP_072986697.1, WP_072988063.1, WP_072993545.1